Ubiquinone biosynthesis in Simiduia aestuariiviva

Class: Cofactor biosynthesis. Proteins placed by automatic annotation (unreviewed entries).

Member: chorismate lyase (EC 4.1.3.40). Genes: ubiC (FHS30_003076, A0A839UQ04)
  chorismate = 4-hydroxybenzoate + pyruvate [RHEA:16505]
Member: 4-hydroxybenzoate polyprenyltransferase (EC 2.5.1.39). Genes: ubiA (FHS30_003075, A0A839UPT6)
  all-trans-octaprenyl diphosphate + 4-hydroxybenzoate = 4-hydroxy-3-(all-trans-octaprenyl)benzoate + diphosphate [RHEA:27782]
Member: 2-methoxy-6-polyprenyl-1,4-benzoquinol methylase (EC 2.1.1.201); demethylmenaquinone methyltransferase (EC 2.1.1.163). Genes: ubiE (FHS30_000388, A0A839UH66)
  a 2-methoxy-6-(all-trans-polyprenyl)benzene-1,4-diol + S-adenosyl-L-methionine = a 5-methoxy-2-methyl-3-(all-trans-polyprenyl)benzene-1,4-diol + S-adenosyl-L-homocysteine + H(+) [RHEA:28286]
  a 2-demethylmenaquinol + S-adenosyl-L-methionine = a menaquinol + S-adenosyl-L-homocysteine + H(+) [RHEA:42640]
Member: 4-hydroxy-3-polyprenylbenzoate decarboxylase (EC 4.1.1.98). Genes: ubiD (FHS30_000076, A0A839UJV7)
  a 4-hydroxy-3-(all-trans-polyprenyl)benzoate + H(+) = a 2-(all-trans-polyprenyl)phenol + CO2 [RHEA:41680]
Member: 3-demethylubiquinol 3-O-methyltransferase (EC 2.1.1.64); 2-polyprenyl-6-hydroxyphenol methylase (EC 2.1.1.222). Genes: ubiG (FHS30_001574, A0A839UPD5)
  a 3-demethylubiquinol + S-adenosyl-L-methionine = a ubiquinol + S-adenosyl-L-homocysteine + H(+) [RHEA:44380]
  a 3-(all-trans-polyprenyl)benzene-1,2-diol + S-adenosyl-L-methionine = a 2-methoxy-6-(all-trans-polyprenyl)phenol + S-adenosyl-L-homocysteine + H(+) [RHEA:31411]
Member: 3-demethoxyubiquinol 3-hydroxylase (EC 1.14.99.60). Genes: coq7 (FHS30_000463, A0A839UPC6)
  a 5-methoxy-2-methyl-3-(all-trans-polyprenyl)benzene-1,4-diol + AH2 + O2 = a 3-demethylubiquinol + A + H2O [RHEA:50908]
Other members. Genes: FHS30_000287 (A0A839UK13), ubiJ (FHS30_000387, A0A839UKA7), FHS30_000286 (A0A839UKH7), ubiB (FHS30_000386, A0A839UKT1), ubiK (FHS30_003150, A0A839UX49)
